MapMan bin: Protein modification > phosphorylation > protein serine/threonine phosphatase superfamily > PPP Fe-Zn-dependent phosphatase families > PP4-class phosphatase complex
Species: Manihot esculenta
Database: MapMan bin assignment (MapMan store resource 540)
Identifier: 18.4.25.1.3
Parent bin: Protein modification > phosphorylation > protein serine/threonine phosphatase superfamily > PPP Fe-Zn-dependent phosphatase families
Child terms with annotated genes: Protein modification > phosphorylation > protein serine/threonine phosphatase superfamily > PPP Fe-Zn-dependent phosphatase families > PP4-class phosphatase complex > catalytic component PPX (1); Protein modification > phosphorylation > protein serine/threonine phosphatase superfamily > PPP Fe-Zn-dependent phosphatase families > PP4-class phosphatase complex > regulatory component PP4R2 (1); Protein modification > phosphorylation > protein serine/threonine phosphatase superfamily > PPP Fe-Zn-dependent phosphatase families > PP4-class phosphatase complex > regulatory component PP4R3 (2)

Protein modification > phosphorylation > protein serine/threonine phosphatase superfamily > PPP Fe-Zn-dependent phosphatase families > PP4-class phosphatase complex > catalytic component PPX (1):
LOC110612339

Protein modification > phosphorylation > protein serine/threonine phosphatase superfamily > PPP Fe-Zn-dependent phosphatase families > PP4-class phosphatase complex > regulatory component PP4R2 (1):
- LOC110619970 (serine/threonine-protein phosphatase 4 regulatory subunit 2-A)

Protein modification > phosphorylation > protein serine/threonine phosphatase superfamily > PPP Fe-Zn-dependent phosphatase families > PP4-class phosphatase complex > regulatory component PP4R3 (2):
LOC110601481, LOC110612403
